Glycerolipid metabolism - Mycobacterium simiae
KEGG pathway msim00561
Organism: Mycobacterium simiae (Prokaryotes > Bacteria > Actinomycetota > Mycobacterium)
The steps and any description are KEGG's general ones. This genome's genes are matched to them by orthology.
Class: Metabolism > Lipid metabolism

Acylglycerol degradation (module M00098, complete in this genome)
1. Triacylglycerol => 1,2-Diacyl-sn-glycerol. Triacylglycerol + H2O <=> 1,2-Diacyl-sn-glycerol + Fatty acid (R02250, EC 3.1.1.3). Catalysed by triacylglycerol lipase: MSIM_41270.
2. 1,2-Diacyl-sn-glycerol => 1-Acylglycerol. 1,2-Diacyl-sn-glycerol + H2O <=> 1-Acylglycerol + Fatty acid (R02687, EC 3.1.1.3). Catalysed by triacylglycerol lipase: MSIM_41270.
3. 1-Acylglycerol => Glycerol. 1-Acylglycerol + H2O <=> Glycerol + Fatty acid (R01351, EC 3.1.1.23). Catalysed by acylglycerol lipase: MSIM_21080.

Further reactions
  sn-Glycerol 3-phosphate => 1-Acyl-sn-glycerol 3-phosphate. sn-Glycerol 3-phosphate + Acyl-CoA <=> 1-Acyl-sn-glycerol 3-phosphate + CoA (R00851, EC 2.3.1.15). Catalysed by glycerol-3-phosphate O-acyltransferase: plsB1 (MSIM_01320), plsB (MSIM_41450).
  1-Acyl-sn-glycerol 3-phosphate => Phosphatidate. Phosphatidate + CoA <=> 1-Acyl-sn-glycerol 3-phosphate + Acyl-CoA (R02241, EC 2.3.1.51). Catalysed by 1-acyl-sn-glycerol-3-phosphate acyltransferase: MSIM_10080, MSIM_46040.
  1,2-Diacyl-sn-glycerol => Triacylglycerol. Triacylglycerol + CoA <=> 1,2-Diacyl-sn-glycerol + Acyl-CoA (R02251, EC 2.3.1.20). Catalysed by wax synthase / diacylglycerol O-acyltransferase: MSIM_00480, MSIM_02460, tgs3 (MSIM_12760), MSIM_14440, MSIM_20580, tgs2 (MSIM_26820), MSIM_30600, MSIM_41430, MSIM_45450; diacylglycerol O-acyltransferase / trehalose O-mycolyltransferase / mycolyltransferase Ag85: fbpC (MSIM_22120), fbpA (MSIM_25950), fbpB (MSIM_50860).
  sn-Glycerol 3-phosphate => Glycerol. sn-Glycerol 3-phosphate + H2O <=> Glycerol + Orthophosphate (R00841, EC 3.1.3.21). Catalysed by glycerol-1-phosphatase: MSIM_54100.
  Glycerol => sn-Glycerol 3-phosphate. ATP + Glycerol <=> ADP + sn-Glycerol 3-phosphate (R00847, EC 2.7.1.30). Catalysed by glycerol kinase: glpK (MSIM_27520).
  1,2-Diacyl-sn-glycerol => Phosphatidate. ATP + 1,2-Diacyl-sn-glycerol <=> ADP + Phosphatidate (R02240, EC 2.7.1.107). Catalysed by diacylglycerol kinase (ATP): dagK (MSIM_45090).
  D-Glyceraldehyde <=> D-Glycerate. D-Glyceraldehyde + NAD+ + H2O <=> D-Glycerate + NADH + H+ (R01752, EC 1.2.1.3). Catalysed by aldehyde dehydrogenase (NAD+): MSIM_10390, MSIM_20520, MSIM_21740, MSIM_22290, aldA_1 (MSIM_30250), MSIM_35080, aldA_2 (MSIM_35440), MSIM_37920, MSIM_38480, MSIM_40940, MSIM_43510.
  D-Glycerate => 2-Phospho-D-glycerate. D-Glycerate + ATP <=> 2-Phospho-D-glycerate + ADP (R08572, EC 2.7.1.165). Catalysed by glycerate 2-kinase: glxK (MSIM_06080), MSIM_45790.
  Glycerol <=> D-Glyceraldehyde. Glycerol + NADP+ <=> D-Glyceraldehyde + NADPH + H+ (R01041, EC 1.1.1.2). Catalysed by alcohol dehydrogenase (NADP+): adhC (MSIM_08880).

Modules complete in this genome
  Acylglycerol degradation (M00098)
